Organism: Caldicellulosiruptor acetigenus I77R1B. Proteins placed by automatic annotation (unreviewed entries).

Sub-pathway: prephenate from chorismate
Step 1 of 1: chorismate mutase (EC 5.4.99.5). Genes: Calkr_1311 (E4S7S7)
  chorismate = prephenate [RHEA:13897]

Pathway: prephenate biosynthesis (metabolic intermediate biosynthesis) in Caldicellulosiruptor acetigenus I77R1B.
